RNA biosynthesis > RNA polymerase II-dependent transcription > SAGA transcription co-activator complex
Arabidopsis thaliana, MapMan bin assignment (Mercator4 X4, Ensembl Plants 39)

Identifier: 15.3.5
Parent bin: RNA biosynthesis > RNA polymerase II-dependent transcription
Child terms with annotated genes: RNA biosynthesis > RNA polymerase II-dependent transcription > SAGA transcription co-activator complex > ADA1 component (5); RNA biosynthesis > RNA polymerase II-dependent transcription > SAGA transcription co-activator complex > ADA2 component (2); RNA biosynthesis > RNA polymerase II-dependent transcription > SAGA transcription co-activator complex > ADA3 component (2); RNA biosynthesis > RNA polymerase II-dependent transcription > SAGA transcription co-activator complex > SPT20/ADA5 component (1); RNA biosynthesis > RNA polymerase II-dependent transcription > SAGA transcription co-activator complex > TRA1 component (1); RNA biosynthesis > RNA polymerase II-dependent transcription > SAGA transcription co-activator complex > SGF11 component (1); RNA biosynthesis > RNA polymerase II-dependent transcription > SAGA transcription co-activator complex > SGF29 component (2); RNA biosynthesis > RNA polymerase II-dependent transcription > SAGA transcription co-activator complex > UBP22 component (1); RNA biosynthesis > RNA polymerase II-dependent transcription > SAGA transcription co-activator complex > SUS1/ENY2 component (1); RNA biosynthesis > RNA polymerase II-dependent transcription > SAGA transcription co-activator complex > CHR5 component (1); RNA biosynthesis > RNA polymerase II-dependent transcription > SAGA transcription co-activator complex > HAF/TAF1 component (2); RNA biosynthesis > RNA polymerase II-dependent transcription > SAGA transcription co-activator complex > TAF5 component (1); RNA biosynthesis > RNA polymerase II-dependent transcription > SAGA transcription co-activator complex > TAF6 component (2); RNA biosynthesis > RNA polymerase II-dependent transcription > SAGA transcription co-activator complex > TAF10 component (1); RNA biosynthesis > RNA polymerase II-dependent transcription > SAGA transcription co-activator complex > TAF12 component (2); RNA biosynthesis > RNA polymerase II-dependent transcription > SAGA transcription co-activator complex > SPT3/TAF13 component (1)

RNA biosynthesis > RNA polymerase II-dependent transcription > SAGA transcription co-activator complex > ADA1 component (5):
AT2G14850, AT2G24530, AT4G31440, AT4G33890, AT5G67410

RNA biosynthesis > RNA polymerase II-dependent transcription > SAGA transcription co-activator complex > ADA2 component (2):
- ADA2A (ADA2 2A)
- ADA2B (ADA2 2B)

RNA biosynthesis > RNA polymerase II-dependent transcription > SAGA transcription co-activator complex > ADA3 component (2):
AT2G19390, AT4G29790

RNA biosynthesis > RNA polymerase II-dependent transcription > SAGA transcription co-activator complex > SPT20/ADA5 component (1):
AT1G72390

RNA biosynthesis > RNA polymerase II-dependent transcription > SAGA transcription co-activator complex > TRA1 component (1):
- AT4G36080 (phosphotransferases/inositol or phosphatidylinositol kinase)

RNA biosynthesis > RNA polymerase II-dependent transcription > SAGA transcription co-activator complex > SGF11 component (1):
- AT5G58575 (SAGA-associated factor-like protein)

RNA biosynthesis > RNA polymerase II-dependent transcription > SAGA transcription co-activator complex > SGF29 component (2):
SGF29a SGF29b

RNA biosynthesis > RNA polymerase II-dependent transcription > SAGA transcription co-activator complex > UBP22 component (1):
- UBP22 (ubiquitin-specific protease 22)

RNA biosynthesis > RNA polymerase II-dependent transcription > SAGA transcription co-activator complex > SUS1/ENY2 component (1):
- AT3G27100 (transcription/mRNA export factor)

RNA biosynthesis > RNA polymerase II-dependent transcription > SAGA transcription co-activator complex > CHR5 component (1):
CHR5

RNA biosynthesis > RNA polymerase II-dependent transcription > SAGA transcription co-activator complex > HAF/TAF1 component (2):
- HAF01 (HAC13 protein (HAC13))
- HAF2 (histone acetyltransferase of the TAFII250 family 2)

RNA biosynthesis > RNA polymerase II-dependent transcription > SAGA transcription co-activator complex > TAF5 component (1):
TAF5

RNA biosynthesis > RNA polymerase II-dependent transcription > SAGA transcription co-activator complex > TAF6 component (2):
- TAF6B (TBP-ASSOCIATED FACTOR 6B)
- TAFII59 (TATA BOX ASSOCIATED FACTOR II 59)

RNA biosynthesis > RNA polymerase II-dependent transcription > SAGA transcription co-activator complex > TAF10 component (1):
TAFII15

RNA biosynthesis > RNA polymerase II-dependent transcription > SAGA transcription co-activator complex > TAF12 component (2):
TAF12, EER4

RNA biosynthesis > RNA polymerase II-dependent transcription > SAGA transcription co-activator complex > SPT3/TAF13 component (1):
TAF13
